Organism: Aquitalea aquatica. Proteins placed by automatic annotation (unreviewed entries).

Member: ribonucleoside-diphosphate reductase (EC 1.17.4.1). Genes: H2Z84_02655 (A0A838Y1Z2), H2Z84_02640 (A0A838Y3W6)
  a 2'-deoxyribonucleoside 5'-diphosphate + [thioredoxin]-disulfide + H2O = a ribonucleoside 5'-diphosphate + [thioredoxin]-dithiol [RHEA:23252]

Pathway: DNA replication (genetic information processing) in Aquitalea aquatica.
